Pyruvate fermentation to lactate in Rarobacter incanus

Class: Fermentation. Proteins placed by automatic annotation (unreviewed entries).

Sub-pathway: (S)-lactate from pyruvate
Step 1 of 1: L-lactate dehydrogenase (EC 1.1.1.27). Genes: ldh (FB389_0103, A0A542SLG9)
  (S)-lactate + NAD(+) = pyruvate + NADH + H(+) [RHEA:23444]
